Pathway: Amino sugar and nucleotide sugar metabolism - Brevibacillus composti
KEGG pathway bcop00520
Organism: Brevibacillus composti (Prokaryotes > Bacteria > Bacilli > Brevibacillus)
Projected from a reference pathway through KEGG orthologs, so not all of it need apply to this organism.
Class: Metabolism > Glycan biosynthesis and metabolism

UDP-MurNAc biosynthesis, Fru-6P => UDP-MurNAc (module M00995, complete in this genome):
1) D-Fructose 6-phosphate => D-Glucosamine 6-phosphate. L-Glutamine + D-Fructose 6-phosphate <=> L-Glutamate + D-Glucosamine 6-phosphate (R00768, EC 2.6.1.16). Catalysed by glutamine---fructose-6-phosphate transaminase (isomerizing): glmS (JD108_01685).
2) D-Glucosamine 6-phosphate <=> alpha-D-Glucosamine 1-phosphate. alpha-D-Glucosamine 1-phosphate <=> D-Glucosamine 6-phosphate (R02060, EC 5.4.2.10). Catalysed by phosphoglucosamine mutase: JD108_01680.
3) alpha-D-Glucosamine 1-phosphate => N-Acetyl-alpha-D-glucosamine 1-phosphate. Acetyl-CoA + alpha-D-Glucosamine 1-phosphate <=> CoA + N-Acetyl-alpha-D-glucosamine 1-phosphate (R05332, EC 2.3.1.157). Catalysed by bifunctional UDP-N-acetylglucosamine pyrophosphorylase / glucosamine-1-phosphate N-acetyltransferase: glmU (JD108_00665).
4) N-Acetyl-alpha-D-glucosamine 1-phosphate => UDP-N-acetyl-alpha-D-glucosamine. UTP + N-Acetyl-alpha-D-glucosamine 1-phosphate <=> Diphosphate + UDP-N-acetyl-alpha-D-glucosamine (R00416, EC 2.7.7.23). Catalysed by bifunctional UDP-N-acetylglucosamine pyrophosphorylase / glucosamine-1-phosphate N-acetyltransferase: glmU.
5) UDP-N-acetyl-alpha-D-glucosamine => UDP-N-acetyl-3-(1-carboxyvinyl)-D-glucosamine. Phosphoenolpyruvate + UDP-N-acetyl-alpha-D-glucosamine <=> UDP-N-acetyl-3-(1-carboxyvinyl)-D-glucosamine + Orthophosphate (R00660, EC 2.5.1.7). Catalysed by UDP-N-acetylglucosamine 1-carboxyvinyltransferase: murA (JD108_20610), JD108_20855, murA (JD108_08550).
6) UDP-N-acetyl-3-(1-carboxyvinyl)-D-glucosamine => UDP-N-acetylmuramate. UDP-N-acetylmuramate + NAD+ <=> UDP-N-acetyl-3-(1-carboxyvinyl)-D-glucosamine + NADH + H+ (R03191, EC 1.3.1.98). Catalysed by UDP-N-acetylmuramate dehydrogenase: murB (JD108_08545). Alternatively: UDP-N-acetylmuramate + NADP+ <=> UDP-N-acetyl-3-(1-carboxyvinyl)-D-glucosamine + NADPH + H+ (R03192, EC 1.3.1.98). Catalysed by UDP-N-acetylmuramate dehydrogenase: murB.

UDP-Glc biosynthesis, Glc => UDP-Glc (module M00549, partly present):
1) alpha-D-Glucose => alpha-D-Glucose 6-phosphate. ATP + alpha-D-Glucose <=> ADP + alpha-D-Glucose 6-phosphate (R01786, EC 2.7.1.2). Catalysed by glucokinase: JD108_03230.
2) alpha-D-Glucose 6-phosphate <=> D-Glucose 1-phosphate. D-Glucose 1-phosphate <=> alpha-D-Glucose 6-phosphate (R00959, EC 5.4.2.2). Catalysed by phosphoglucomutase: JD108_11610.
3) D-Glucose 1-phosphate <=> UDP-glucose. Reaction R00289. No gene is listed for this step.

GDP-Man biosynthesis, Man => GDP-Man (module M01015, partly present):
1) D-Mannose => D-Mannose 6-phosphate. Reaction R01326. No gene is listed for this step.
2) D-Mannose 6-phosphate <=> D-Mannose 1-phosphate (R01818, EC 5.4.2.8). Catalysed by mannose-1-phosphate guanylyltransferase / phosphomannomutase: JD108_08810.
3) D-Mannose 1-phosphate <=> GDP-mannose. GTP + D-Mannose 1-phosphate <=> Diphosphate + GDP-mannose (R00885, EC 2.7.7.13). Catalysed by mannose-1-phosphate guanylyltransferase / phosphomannomutase: JD108_08810.

Further reactions:
- UDP-glucose => UDP-glucuronate. UDP-glucose + H2O + 2 NAD+ <=> UDP-glucuronate + 2 NADH + 2 H+ (R00286, EC 1.1.1.22). Catalysed by UDPglucose 6-dehydrogenase: JD108_11140.
- UDP-glucose <=> UDP-alpha-D-galactose (R00291, EC 5.1.3.2). Catalysed by UDP-glucose 4-epimerase: JD108_20060, JD108_11870, JD108_11875.
- D-Glucosamine 6-phosphate => D-Fructose 6-phosphate. D-Glucosamine 6-phosphate + H2O <=> D-Fructose 6-phosphate + Ammonia (R00765, EC 3.5.99.6). Catalysed by glucosamine-6-phosphate deaminase: nagB (JD108_05540).
- UDP-N-acetyl-alpha-D-glucosamine <=> UDP-N-acetyl-D-mannosamine (R00420, EC 5.1.3.14). Catalysed by UDP-N-acetylglucosamine 2-epimerase (non-hydrolysing): wecB (JD108_20765).
- N-Acetyl-D-glucosamine 6-phosphate => D-Glucosamine 6-phosphate. N-Acetyl-D-glucosamine 6-phosphate + H2O <=> D-Glucosamine 6-phosphate + Acetate (R02059, EC 3.5.1.25). Catalysed by N-acetylglucosamine-6-phosphate deacetylase: nagA (JD108_05695).
- N-Acetyl-D-glucosamine => N-Acetyl-D-glucosamine 6-phosphate. Protein N(pi)-phospho-L-histidine + N-Acetyl-D-glucosamine <=> Protein histidine + N-Acetyl-D-glucosamine 6-phosphate (R05199, EC 2.7.1.193). Catalysed by sugar PTS system EIIA component: JD108_00215; N-acetylglucosamine PTS system EIICBA or EIICB component: JD108_00205.
- Chitobiose => N-Acetyl-D-glucosamine. Chitobiose + H2O <=> 2 N-Acetyl-D-glucosamine (R00022, EC 3.2.1.52). Catalysed by beta-N-acetylhexosaminidase: JD108_02060, JD108_05690.
- N-Acetylmuramic acid 6-phosphate <=> N-Acetyl-D-glucosamine 6-phosphate. (R)-Lactate + N-Acetyl-D-glucosamine 6-phosphate <=> N-Acetylmuramic acid 6-phosphate + H2O (R08555, EC 4.2.1.126). Catalysed by N-acetylmuramic acid 6-phosphate etherase: murQ (JD108_16960).
- N-Acetylmuramate => N-Acetylmuramic acid 6-phosphate. N-Acetylmuramate + Protein N(pi)-phospho-L-histidine <=> N-Acetylmuramic acid 6-phosphate + Protein histidine (R08559, EC 2.7.1.192). Catalysed by sugar PTS system EIIA component: JD108_00215.
- alpha-D-Glucose 6-phosphate <=> beta-D-Fructose 6-phosphate (R02740, EC 5.3.1.9). Catalysed by glucose-6-phosphate isomerase: JD108_18775.
- alpha-D-Glucose 6-phosphate <=> D-Fructose 6-phosphate (R13199, EC 5.3.1.9). Catalysed by glucose-6-phosphate isomerase: JD108_18775.
- D-Glucose => alpha-D-Glucose 6-phosphate. Protein N(pi)-phospho-L-histidine + D-Glucose <=> Protein histidine + alpha-D-Glucose 6-phosphate (R02738, EC 2.7.1.199). Catalysed by sugar PTS system EIIA component: JD108_00215.

Other genes on the map:
- JD108_16150: nucleotide sugar dehydrogenase [K02472; EC 1.1.1.336]
- JD108_11410: nucleotide sugar dehydrogenase [K13015; EC 1.1.1.136]
- JD108_11880: nucleotide sugar dehydrogenase [K13015; EC 1.1.1.136]

Modules complete in this genome:
- UDP-GlcNAc biosynthesis, prokaryotes, Fru-6P => UDP-GlcNAc (M00909)
- UDP-MurNAc biosynthesis, Fru-6P => UDP-MurNAc (M00995)
